Protein biosynthesis > organelle machinery > mitochondrial ribosome > large ribosomal subunit proteome > component mtRPL29
Carica papaya, MapMan bin assignment (PLAZA 5.0)

Identifier: 17.7.1.1.26
Parent bin: Protein biosynthesis > organelle machinery > mitochondrial ribosome > large ribosomal subunit proteome

Genes assigned to this bin (2):
- Cpa.g.sc110.33
- Cpa.g.sc170.28
